Organism: Dechloromonas denitrificans. Proteins placed by automatic annotation (unreviewed entries).

Sub-pathway: 7,8-dihydrofolate from 2-amino-4-hydroxy-6-hydroxymethyl-7,8-dihydropteridine diphosphate and 4-aminobenzoate
Step 2 of 2: tetrahydrofolate synthase (EC 6.3.2.17); dihydrofolate synthase (EC 6.3.2.12). Genes: AT959_12945 (A0A133XH48)
  (6S)-5,6,7,8-tetrahydrofolyl-(gamma-L-Glu)(n) + L-glutamate + ATP = (6S)-5,6,7,8-tetrahydrofolyl-(gamma-L-Glu)(n+1) + ADP + phosphate + H(+) [RHEA:10580]
  7,8-dihydropteroate + L-glutamate + ATP = 7,8-dihydrofolate + ADP + phosphate + H(+) [RHEA:23584]
  (6R)-5,10-methylenetetrahydrofolyl-(gamma-L-Glu)(n) + L-glutamate + ATP = (6R)-5,10-methylenetetrahydrofolyl-(gamma-L-Glu)(n+1) + ADP + phosphate + H(+) [RHEA:51912]
  10-formyltetrahydrofolyl-(gamma-L-Glu)(n) + L-glutamate + ATP = 10-formyltetrahydrofolyl-(gamma-L-Glu)(n+1) + ADP + phosphate + H(+) [RHEA:51904]

Sub-pathway: 5,6,7,8-tetrahydrofolate from 7,8-dihydrofolate
Step 1 of 1: dihydrofolate reductase (EC 1.5.1.3). Genes: AT959_04715 (A0A133XL47)
  (6S)-5,6,7,8-tetrahydrofolate + NADP(+) = 7,8-dihydrofolate + NADPH + H(+) [RHEA:15009]

Not placed at a step:
Other members. Genes: AT959_07910 (A0A133XIA6), AT959_09790 (A0A133XJ87)

Pathway: tetrahydrofolate biosynthesis (cofactor biosynthesis) in Dechloromonas denitrificans.
